Organism: Solanum tuberosum
Source: MapMan bin assignment (PLAZA 5.0)

Genes assigned to this bin (5):
LOC102581934, LOC102587956, LOC102591576, LOC102602088, PGSC0003DMG401008204

MapMan bin: Chromatin organisation > histone chaperone activities > histone chaperone (NAP)
Identifier: 12.2.6
Parent bin: Chromatin organisation > histone chaperone activities
